Organism: Arabidopsis thaliana
Source: MapMan bin assignment (PLAZA 5.0)

Genes assigned to this bin (1):
- AT3G02280 (Flavodoxin family protein)

MapMan bin: Coenzyme metabolism > iron-sulfur cluster assembly machinery > cytosolic CIA system > assembly phase > electron donor complex > component TAH18
Identifier: 7.11.3.1.1.2
Parent bin: Coenzyme metabolism > iron-sulfur cluster assembly machinery > cytosolic CIA system > assembly phase > electron donor complex
